# Butanoate metabolism - Primulina huaijiensis
KEGG pathway phua00650
Organism: Primulina huaijiensis (Eukaryotes > Plants > Eudicots > African violet family)
Genes are placed on KEGG's reference pathway by orthology. The organism may not use every step.
Only part of this genome's gene assignments is listed here.
Class: Metabolism > Carbohydrate metabolism

Ketone body biosynthesis, acetyl-CoA => acetoacetate/3-hydroxybutyrate/acetone (module M00088, partly present):
(1) Acetyl-CoA <=> Acetoacetyl-CoA. 2 Acetyl-CoA <=> CoA + Acetoacetyl-CoA (R00238, EC 2.3.1.9). Catalysed by acetyl-CoA C-acetyltransferase: 140966081, 140968965, 140984900, 140987973.
(2) Acetoacetyl-CoA + Acetyl-CoA => (S)-3-Hydroxy-3-methylglutaryl-CoA. (S)-3-Hydroxy-3-methylglutaryl-CoA + CoA <=> Acetyl-CoA + H2O + Acetoacetyl-CoA (R01978, EC 2.3.3.10). Catalysed by hydroxymethylglutaryl-CoA synthase: 140977991, 140981412.
(3) (S)-3-Hydroxy-3-methylglutaryl-CoA => Acetoacetate + Acetyl-CoA. (S)-3-Hydroxy-3-methylglutaryl-CoA <=> Acetyl-CoA + Acetoacetate (R01360, EC 4.1.3.4). Catalysed by hydroxymethylglutaryl-CoA lyase: 140962925, 140973210.
(4) Acetoacetate <=> (R)-3-Hydroxybutanoate. Reaction R01361.
(5) From the product of step 3: Acetoacetate => Acetone. Reaction R01366.

GABA (gamma-Aminobutyrate) shunt (module M00027, partly present):
(1) L-Glutamate => 4-Aminobutanoate. L-Glutamate <=> 4-Aminobutanoate + CO2 (R00261, EC 4.1.1.15). Catalysed by glutamate decarboxylase: 140963106, 140964090, 140970953.
(2) 4-Aminobutanoate <=> Succinate semialdehyde. 4-Aminobutanoate + Pyruvate <=> Succinate semialdehyde + L-Alanine (R10178, EC 2.6.1.96). Catalysed by 4-aminobutyrate---pyruvate transaminase: 140966153, 140968958.
(3) Succinate semialdehyde => Succinate. Reaction R00713 or R00714.

Further reactions:
- Pyruvate => (S)-2-Acetolactate. (S)-2-Acetolactate + CO2 <=> 2 Pyruvate (R00226, EC 2.2.1.6). Catalysed by acetolactate synthase I/II/III large subunit: 140991108; acetolactate synthase I/III small subunit: 140967568.
- Butanoic acid => Butanoyl-CoA. ATP + Butanoic acid + CoA <=> AMP + Diphosphate + Butanoyl-CoA (R01176, EC 6.2.1.2). Catalysed by acetate/butyrate---CoA ligase: 140962402, 140985244.
- Crotonoyl-CoA <=> (S)-3-Hydroxybutanoyl-CoA. (S)-3-Hydroxybutanoyl-CoA <=> Crotonoyl-CoA + H2O (R03026, EC 4.2.1.17). Catalysed by enoyl-CoA hydratase: 140961230.
- (S)-3-Hydroxybutanoyl-CoA <=> Acetoacetyl-CoA. (S)-3-Hydroxybutanoyl-CoA + NADP+ <=> Acetoacetyl-CoA + NADPH + H+ (R01976, EC 1.1.1.157). Catalysed by 3-hydroxybutyryl-CoA dehydrogenase: 140988707.
